Pentose phosphate pathway in Acidothermus cellulolyticus 11B

Class: Carbohydrate degradation. Proteins placed by automatic annotation (unreviewed entries).

Sub-pathway: D-ribulose 5-phosphate from D-glucose 6-phosphate (oxidative stage)
Step 1 of 3: glucose-6-phosphate dehydrogenase (NADP(+)) (EC 1.1.1.49); glucose-6-phosphate dehydrogenase [NAD(P)(+)] (EC 1.1.1.363). Genes: zwf (Acel_1124, A0LTY6)
  D-glucose 6-phosphate + NADP(+) = 6-phospho-D-glucono-1,5-lactone + NADPH + H(+) [RHEA:15841]
Step 2 of 3: 6-phosphogluconolactonase (EC 3.1.1.31). Genes: pgl (Acel_1122, A0LTY4)
  6-phospho-D-glucono-1,5-lactone + H2O = 6-phospho-D-gluconate + H(+) [RHEA:12556]
